# RNA homeostasis > mRNA degradation > mRNA deadenylation > CCR4-NOT complex > E3 ubiquitin ligase component *(NOT4)

Organism: Solanum tuberosum
Source: MapMan bin assignment (Mercator4 v7, UniTato)

Genes assigned to this bin (5):
Soltu.DM.04G006060 Soltu.DM.04G019160 Soltu.DM.06G005060 Soltu.DM.11G016180 Soltu.DM.11G025880

Identifier: 16.1.1.1.6
Parent bin: RNA homeostasis > mRNA degradation > mRNA deadenylation > CCR4-NOT complex
